A KEGG organism pathway
Organism: Sphingomonas aliaeris (Prokaryotes > Bacteria > Alphaproteobacteria > Sphingomonas)
Projected from a reference pathway through KEGG orthologs, so not all of it need apply to this organism.

Reactions
  trans-Cinnamate => cis-3-(3-Carboxyethenyl)-3,5-cyclohexadiene-1,2-diol. trans-Cinnamate + Oxygen + NADH + H+ <=> cis-3-(3-Carboxyethenyl)-3,5-cyclohexadiene-1,2-diol + NAD+ (R06783, EC 1.14.12.19). Catalysed by 3-phenylpropionate/trans-cinnamate dioxygenase ferredoxin reductase component: fghA (H5J25_07515).
  2-(1,2-Epoxy-1,2-dihydrophenyl)acetyl-CoA <=> 2-Oxepin-2(3H)-ylideneacetyl-CoA (R09837, EC 5.3.3.18). Catalysed by 2-(1,2-epoxy-1,2-dihydrophenyl)acetyl-CoA isomerase: H5J25_02400, H5J25_13185.
  3-Oxo-5,6-dehydrosuberyl-CoA => 5-Carboxy-2-pentenoyl-CoA. 3-Oxo-5,6-dehydrosuberyl-CoA + CoA <=> 5-Carboxy-2-pentenoyl-CoA + Acetyl-CoA (R09839, EC 2.3.1.223). Catalysed by 2-(1,2-epoxy-1,2-dihydrophenyl)acetyl-CoA isomerase: H5J25_02400, H5J25_13185.
  5-Carboxy-2-pentenoyl-CoA => (3S)-3-Hydroxyadipyl-CoA. 5-Carboxy-2-pentenoyl-CoA + H2O <=> (3S)-3-Hydroxyadipyl-CoA (R06942, EC 4.2.1.17). Catalysed by enoyl-CoA hydratase: H5J25_16600.
  (3S)-3-Hydroxyadipyl-CoA => 3-Oxoadipyl-CoA. (3S)-3-Hydroxyadipyl-CoA + NAD+ <=> 3-Oxoadipyl-CoA + NADH + H+ (R06941, EC 1.1.1.157). Catalysed by 3-hydroxybutyryl-CoA dehydrogenase: H5J25_01185.
  Phenylpropanoate => cis-3-(Carboxy-ethyl)-3,5-cyclo-hexadiene-1,2-diol. Phenylpropanoate + Oxygen + NADH + H+ <=> cis-3-(Carboxy-ethyl)-3,5-cyclo-hexadiene-1,2-diol + NAD+ (R06782, EC 1.14.12.19). Catalysed by 3-phenylpropionate/trans-cinnamate dioxygenase ferredoxin reductase component: fghA.
  Phenylpyruvate <=> L-Phenylalanine. L-Phenylalanine + 2-Oxoglutarate <=> Phenylpyruvate + L-Glutamate (R00694, EC 2.6.1.1, 2.6.1.9). Catalysed by aspartate aminotransferase: H5J25_17400; histidinol-phosphate aminotransferase: H5J25_17615.
  D-Phenylalanine => Phenylpyruvate. D-Phenylalanine + H2O + Quinone <=> Phenylpyruvate + Ammonia + Hydroquinone (R01374, EC 1.4.5.1). Catalysed by D-amino-acid dehydrogenase: H5J25_04215.
  Phenylpyruvate => 2-Hydroxyphenylacetate. Phenylpyruvate + Oxygen <=> 2-Hydroxyphenylacetate + CO2 (R01372, EC 1.13.11.27). Catalysed by 4-hydroxyphenylpyruvate dioxygenase: hppD (H5J25_07855).
  2-Phenylacetamide => Phenylacetic acid. 2-Phenylacetamide + H2O <=> Phenylacetic acid + Ammonia (R02540, EC 3.5.1.4). Catalysed by amidase: H5J25_06985.
  L-Phenylalanine => 2-Phenylacetamide. L-Phenylalanine + Oxygen <=> 2-Phenylacetamide + CO2 (R00698, EC 1.11.1.21). Catalysed by catalase-peroxidase: katG (H5J25_07035).
  Phenethylamine <=> Phenylacetaldehyde. Phenethylamine + Oxygen + H2O <=> Phenylacetaldehyde + Ammonia + Hydrogen peroxide (R02613, EC 1.4.3.4). Catalysed by monoamine oxidase: H5J25_00610.
  L-Phenylalanine => L-Tyrosine. Tetrahydrobiopterin + L-Phenylalanine + Oxygen <=> Dihydrobiopterin + L-Tyrosine + H2O (R01795, EC 1.14.16.1). Catalysed by phenylalanine-4-hydroxylase: H5J25_03575.
  Phenylethyl alcohol <=> Phenylacetaldehyde. Phenylethyl alcohol + NAD+ <=> Phenylacetaldehyde + NADH + H+ (R02611, EC 1.1.1.90). Catalysed by aryl-alcohol dehydrogenase: H5J25_00645.

This pathway is Phenylalanine metabolism - Sphingomonas aliaeris.
KEGG pathway sari00360
Class: Metabolism > Amino acid metabolism
